L-proline biosynthesis in Terriglobus roseus DSM 18391

Class: Amino-acid biosynthesis. Proteins placed by automatic annotation (unreviewed entries).

Sub-pathway: L-proline from L-glutamate 5-semialdehyde
Step 1 of 1: pyrroline-5-carboxylate reductase (EC 1.5.1.2). Genes: proC (Terro_1388, I3ZEM9)
  L-proline + NAD(+) = (S)-1-pyrroline-5-carboxylate + NADH + 2 H(+) [RHEA:14105]
  L-proline + NADP(+) = (S)-1-pyrroline-5-carboxylate + NADPH + 2 H(+) [RHEA:14109]
